Butanoate metabolism in Ammoniphilus oxalaticus

Class: Lipid metabolism. Proteins placed by automatic annotation (unreviewed entries).

Other members. Genes: BEP19_12445 (A0A419SHM3)
